Organism: Canis familiaris

Inferred computationally, by protein orthology, from the curated human pathway; names of forms and residue numbers follow that pathway's proteins.

Steps, following the curated links (steps without a link are placed after those that make their inputs), forming a cycle whose starting point here is arbitrary:

Step 1: glycine + O2 => glyoxylate + H2O2 + NH4+
Inputs: H2O + O2 + Gly
Outputs: NH4+ + glyoxylate + H2O2
Location: peroxisomal matrix
Enzyme or catalyst: DAO dimer, D-amino-acid oxidase activity (EC 1.4.3.3)
Where:
  Gly = glycine zwitterion
  DAO dimer = complex of 2 D-amino-acid oxidase:FAD complex
  D-amino-acid oxidase:FAD complex = complex of DAO, FAD(3-)
PMID: 17088322, 16616139
Leads to: step 4, step 2, step 5
Leads on, in another pathway, to: 2 H2O2 => O2 + 2 H2O

Step 2: glyoxylate + NADPH + H+ => glycolate + NADP+
Inputs: H+ + NADPH + glyoxylate
Outputs: glycolate + NADP+
Location: peroxisomal matrix
Enzyme or catalyst: GRHPR, glyoxylate reductase (NADPH) activity (EC 1.1.1.79)
PMID: 10524214, 10484776
Leads to: step 3

Step 3: glycolate + O2 => glyoxylate + H2O2
Inputs: glycolate + O2
Outputs: glyoxylate + H2O2
Location: peroxisomal matrix
Enzyme or catalyst: HAO1 tetramer, (S)-2-hydroxy-acid oxidase activity (EC 1.1.3.15)
Where:
  HAO1 tetramer = complex of 4 Hydroxyacid oxidase 1:Flavin mononucleotide complex
  Hydroxyacid oxidase 1:Flavin mononucleotide complex = complex of FMN, HAO1
PMID: 18215067, 10978532, 17669354, 10777549
Leads to: step 4, step 5
Leads on, in another pathway, to: 2 H2O2 => O2 + 2 H2O

Step 4: glyoxylate + L-alanine => glycine + pyruvate
Inputs: glyoxylate + L-alanine
Outputs: Gly + PYR
Location: peroxisomal matrix
Enzyme or catalyst: AGXT dimer, L-alanine:glyoxylate transaminase activity (EC 2.6.1.44)
Where:
  L-alanine = L-alanine zwitterion
  PYR = pyruvate
  AGXT dimer = complex of 2 PXLP-AGXT
  PXLP-AGXT: with N6-pyridoxal phosphate-L-lysine at 209
PMID: 1703535, 12899834, 2363689, 3416563, 15802217
Leads to: step 1

Step 5: Conversion of glyoxylate to oxalate
Inputs: H2O + O2 + glyoxylate
Outputs: OX + H2O2
Location: peroxisomal matrix
Enzyme or catalyst: HAO1 tetramer, glyoxylate oxidase activity (EC 1.2.3.5)
Where:
  OX = oxalate(2-)
PMID: 18215067, 10978532, 17669354, 10777549
Leads on, in another pathway, to: 2 H2O2 => O2 + 2 H2O

Step 6: PRODH2:FAD dimer dehydrogenates HPRO to 1-pyrroline-3-hydroxy-5-carboxylate
Inputs: HPRO + quinone
Outputs: quinol + H+ + 1PYR-3OH-5COOH
Location: mitochondrial matrix
Enzyme or catalyst: PRODH2 dimer [mitochondrial inner membrane], proline dehydrogenase activity (EC 1.5.5.2)
Where:
  HPRO = trans-4-hydroxy-L-proline zwitterion
  quinone = 1,4-benzoquinones
  quinol = hydroquinones
  1PYR-3OH-5COOH = (3R,5S)-1-pyrroline-3-hydroxy-5-carboxylate
  PRODH2 dimer = complex of 2 PRODH2:FAD
  PRODH2:FAD = complex of PRODH2, FAD
PMID: 25697095, 13681368, 6250440, 12865426
Leads to: step 7

Step 7: ALDH4A1 converts 1PYR-3OH-5COOH to 4-OH-L-glutamate
Inputs: 1PYR-3OH-5COOH + 2 H2O + NAD
Outputs: H+ + 4OH-L-Glu + NADH
Location: mitochondrial matrix
Enzyme or catalyst: ALDH4A1 dimer, L-glutamate gamma-semialdehyde dehydrogenase (NAD+) activity (EC 1.2.1.88)
Where:
  4OH-L-Glu = erythro-4-hydroxy-L-glutamate(1-)
  ALDH4A1 dimer = complex of 2 ALDH4A1
PMID: 22516612, 13681370, 500817
Leads to: step 8

Step 8: PXLP-K279-GOT2 dimer transaminates 4-OH-L-glutamate to 4-hydroxy-2-oxoglutarate (HOG)
Inputs: 2OG + 4OH-L-Glu
Outputs: HOG + L-Glu
Location: mitochondrial matrix
Enzyme or catalyst: GOT2 dimer, (4S)-4-hydroxy-L-glutamate:2-oxoglutarate transaminase activity (EC 2.6.1.23)
Where:
  2OG = 2-oxoglutarate(2-)
  HOG = D-4-hydroxy-2-oxoglutarate(2-)
  L-Glu = L-glutamate(1-)
  GOT2 dimer = complex of 2 PXLP-K279-GOT2
  PXLP-K279-GOT2: with N6-pyridoxal phosphate-L-lysine at 279
PMID: 13948827, 14170323
Leads to: step 9

Step 9: (4R)-4-hydroxy-2-oxoglutarate => glyoxylate + pyruvate
Inputs: HOG
Outputs: PYR + glyoxylate
Location: mitochondrial matrix
Enzyme or catalyst: HOGA1 tetramer, (R,S)-4-hydroxy-2-oxoglutarate aldolase activity (EC 4.1.3.16)
Where:
  HOGA1 tetramer = complex of 4 HOGA1
PMID: 21998747
Leads to: step 10

Step 10: glyoxylate + L-alanine => glycine + pyruvate
Inputs: L-Ala + glyoxylate
Outputs: PYR + Gly
Location: mitochondrial matrix
Enzyme or catalyst: AGXT2 tetramer, L-alanine:glyoxylate transaminase activity (EC 2.6.1.44)
Where:
  L-Ala = L-alanine zwitterion
  AGXT2 tetramer = complex of 4 PXLP-AGXT2
  PXLP-AGXT2: with N6-pyridoxal phosphate-L-lysine at 350
PMID: 20018850, 2158891
Leads on, in another pathway, to: PXLP-K754-GLDC dimer decarboxylates Gly

Step 11: DDO oxidizes D-Asp to OA
Inputs: H2O + D-Aspartate(-1) + O2
Outputs: NH4+ + H2O2 + OA
Location: peroxisomal matrix
Enzyme or catalyst: DDO:FAD, D-aspartate oxidase activity (EC 1.4.3.1)
Where:
  D-Aspartate(-1) = D-aspartate(1-)
  OA = oxaloacetate(2-)
  DDO:FAD = complex of DDO, FAD(3-)
PMID: 25747990, 1601857, 9820813, 9163533, 20603179

Step 12: GNMT tetramer transfers methyl group from AdoMet to Gly to form AdoHyc and SARC
Inputs: L-glycine + SAM
Outputs: SARC + H+ + SAH
Location: cytosol
Enzyme or catalyst: GNMT tetramer, glycine N-methyltransferase activity (EC 2.1.1.20)
Where:
  L-glycine = glycine zwitterion
  SAM = S-adenosyl-L-methionine zwitterion
  SARC = sarcosine zwitterion
  SAH = S-adenosyl-L-homocysteine zwitterion
  GNMT tetramer = complex of 4 GNMT
PMID: 15340920

Members (sub-pathways included) (21): A0A8I3MWG4, A0A8I3N7T9, A0A8I3NNB8, A0A8I3S8Y2, AGXT, AGXT2, ALDH4A1, AMT, DAO, DDO, DLD, DLST, GLDC, GNMT, GOT2, GRHPR, HAO1, HOGA1, KGD4, OGDH, PRODH2

These steps make up the pathway: Glyoxylate metabolism and glycine degradation
Reactome R-CFA-389661; GO: carboxylic acid metabolic process (GO:0019752)

Parent pathway: Amino acid and derivative metabolism
Child pathways:
- Glycine degradation

PMID: 15956068